# Penicillin and cephalosporin biosynthesis - Thermocoleostomius sinensis
KEGG pathway tsin00311
Organism: Thermocoleostomius sinensis (Prokaryotes > Bacteria > Cyanobacteriota > Thermocoleostomius)
Derived from the reference map by orthology, which does not show that the pathway is active here.
Class: Metabolism > Biosynthesis of other secondary metabolites

Penicillins (Penams) and cephalosporins (cephems) are beta-lactam antibiotics containing 6-aminopenicillanate (6-APA) and 7-aminocephalosporanate (7-ACA) nuclei, respectively. 6-APA and 7-ACA are key intermediates for a variety of semisynthetic penicillin and cephalosporin derivatives. Penicillins are produced only by fungi, while cephalosporins (including cephamycins) are produced by fungi and bacteria. Both antibiotics are synthesized from L-2-aminoadipate, L-cysteine and L-valine through a common pathway. It starts with the condensation of these three amino acids by the non-ribosomal peptide synthetase to form the tripeptide delta-(L-2-aminoadipyl)-L-cysteinyl-D-valine (ACV). The linear ACV tripeptide is then converted to bicyclic isopenicillin N by isopenicillin N synthase, in which the beta-lactam ring is formed. Isopenicillin N is the branch point of penicillin and cephalosporin pathways.

Reactions
  Isopenicillin N <=> Penicillin N (R04147, EC 5.1.1.17). Catalysed by isopenicillin-N epimerase: OXH18_24755.
  Penicillin => Penicilloic acid. Penicillin + H2O <=> Penicilloic acid (R06363, EC 3.5.2.6). Catalysed by beta-lactamase class A: OXH18_19965.
